Protein translocation > mitochondrion > outer mitochondrion membrane SAM insertion system > component Metaxin
Brachypodium distachyon, MapMan bin assignment (PLAZA 5.0)

Identifier: 23.2.2.2
Parent bin: Protein translocation > mitochondrion > outer mitochondrion membrane SAM insertion system

Genes assigned to this bin (1):
- LOC100844754 (mitochondrial outer membrane import complex protein METAXIN)
